Organism: Acidothermaceae bacterium B102, genome GCA_033097465.1 (Actinomycetota); 10 of 11 orthologous groups of one pathway present.

- Gdh, Glucose 1-dehydrogenase (COG1063; EC 1.1.1.47): acdb102_03120 (BEP12001.1, 316 aa), acdb102_18140 (BEP13503.1, 352 aa), acdb102_22220 (BEP13911.1, 341 aa), acdb102_23720 (BEP14061.1, 342 aa), acdb102_24000 (BEP14089.1, 361 aa), acdb102_24120 (BEP14101.1, 326 aa), acdb102_24480 (BEP14137.1, 342 aa), acdb102_24790 (BEP14168.1, 348 aa), acdb102_32780 (BEP14967.1, 349 aa), acdb102_42170 (BEP15906.1, 357 aa), acdb102_42220 (BEP15911.1, 350 aa), acdb102_42230 (BEP15912.1, 326 aa), acdb102_49390 (BEP16628.1, 339 aa)
- Gld, Glucose 1-dehydrogenase (COG2303; EC 1.1.5.9): acdb102_07520 (BEP12441.1, 498 aa), acdb102_27050 (BEP14394.1, 706 aa), acdb102_28910 (BEP14580.1, 510 aa), acdb102_38690 (BEP15558.1, 558 aa)
- Gnl, Gluconolactonase (COG3386; EC 3.1.1.17): acdb102_24990 (BEP14188.1, 286 aa)
- GntK, Gluconate kinase (COG3265; EC 2.7.1.12): acdb102_40570 (BEP15746.1, 171 aa)
- GntF, Gluconate kinase (COG1070; EC 2.7.1.12): acdb102_04690 (BEP12158.1, 491 aa), acdb102_24550 (BEP14144.1, 458 aa), acdb102_36150 (BEP15304.1, 466 aa)
- Gad, Gluconate dehydratase (COG4948; EC 4.2.1.39): acdb102_23610 (BEP14050.1, 444 aa), acdb102_23690 (BEP14058.1, 384 aa)
- CutA, Glyceraldehyde dehydrogenase large chain (COG1529; EC 1.2.99.8): acdb102_01770 (BEP11866.1, 754 aa), acdb102_18680 (BEP13557.1, 797 aa)
- CutB, Glyceraldehyde dehydrogenase medium chain (COG1319; EC 1.2.99.8): acdb102_01790 (BEP11868.1, 262 aa), acdb102_18660 (BEP13555.1, 297 aa)
- CutC, Glyceraldehyde dehydrogenase small chain (COG2080; EC 1.2.99.8): acdb102_01780 (BEP11867.1, 156 aa), acdb102_18670 (BEP13556.1, 165 aa)
- GarK, Glycerate 2-kinase (COG1929; EC 2.7.1.165): acdb102_36840 (BEP15373.1, 375 aa)
Not found in this genome: GckA (COG2379)

Pathway or system: Non-phosphorylated Entner-Doudoroff pathway.
